Organism: Metabacillus mangrovi. Proteins placed by automatic annotation (unreviewed entries).

Other members. Genes: GKZ89_16175 (A0A7X2S7Y5), GKZ89_06635 (A0A7X2V4G3)

Pathway: sucrose metabolism (glycan biosynthesis) in Metabacillus mangrovi.
